Thiamine metabolism - Blautia producta DSM 935
KEGG pathway bcoc00730
Organism: Blautia producta DSM 935 (Prokaryotes > Bacteria > Clostridia > Blautia)
Derived from the reference map by orthology, which does not show that the pathway is active here.
Class: Metabolism > Metabolism of cofactors and vitamins

[Thiamine salvage pathway, HMP/HET => TMP (module M00899, complete in this genome)]
1. 5-(2-Hydroxyethyl)-4-methylthiazole => 4-Methyl-5-(2-phosphooxyethyl)thiazole. ATP + 5-(2-Hydroxyethyl)-4-methylthiazole <=> ADP + 4-Methyl-5-(2-phosphooxyethyl)thiazole (R04448, EC 2.7.1.50). Catalysed by hydroxyethylthiazole kinase: thiM (BLCOC_25680).
2. New starting compound: 4-Amino-5-hydroxymethyl-2-methylpyrimidine => 4-Amino-2-methyl-5-(phosphooxymethyl)pyrimidine. ATP + 4-Amino-5-hydroxymethyl-2-methylpyrimidine <=> ADP + 4-Amino-2-methyl-5-(phosphooxymethyl)pyrimidine (R03471, EC 2.7.1.49). Catalysed by hydroxymethylpyrimidine/phosphomethylpyrimidine kinase: thiD (BLCOC_25710).
3. 4-Amino-2-methyl-5-(phosphooxymethyl)pyrimidine => 4-Amino-5-hydroxymethyl-2-methylpyrimidine diphosphate. ATP + 4-Amino-2-methyl-5-(phosphooxymethyl)pyrimidine <=> ADP + 4-Amino-5-hydroxymethyl-2-methylpyrimidine diphosphate (R04509, EC 2.7.4.7). Catalysed by hydroxymethylpyrimidine/phosphomethylpyrimidine kinase: thiD.
4. 4-Amino-5-hydroxymethyl-2-methylpyrimidine diphosphate + 4-Methyl-5-(2-phosphooxyethyl)thiazole => Thiamin monophosphate. 4-Amino-5-hydroxymethyl-2-methylpyrimidine diphosphate + 4-Methyl-5-(2-phosphooxyethyl)thiazole <=> Diphosphate + Thiamin monophosphate (R03223, EC 2.5.1.3). Catalysed by thiamine-phosphate pyrophosphorylase: thiE_1 (BLCOC_25690), thiE_2 (BLCOC_51970).

[Thiamine biosynthesis, prokaryotes, AIR (+ DXP/tyrosine) => TMP/TPP (module M00127, partly present)]
1. Sulfur-carrier protein => Adenylyl-[sulfur-carrier protein]. Reaction R07459. No gene is listed for this step.
2. Adenylyl-[sulfur-carrier protein] => Thiocarboxy-[sulfur-carrier protein]. [Enzyme]-S-sulfanylcysteine + Adenylyl-[sulfur-carrier protein] + Reduced acceptor <=> AMP + Thiocarboxy-[sulfur-carrier protein] + [Enzyme]-cysteine + Acceptor (R07461, EC 2.8.1.4). Catalysed by tRNA uracil 4-sulfurtransferase: thiI (BLCOC_11630).
3. New starting compound: L-Tyrosine => Iminoglycine. L-Tyrosine + S-Adenosyl-L-methionine + Reduced acceptor <=> Iminoglycine + 4-Cresol + 5'-Deoxyadenosine + L-Methionine + Acceptor (R10246, EC 4.1.99.19). Catalysed by 2-iminoacetate synthase: mqnC (BLCOC_36080), thiH (BLCOC_51960).
4. 1-Deoxy-D-xylulose 5-phosphate + Iminoglycine + Thiocarboxy-[sulfur-carrier protein] => 2-[(2R,5Z)-2-Carboxy-4-methylthiazol-5(2H)-ylidene]ethyl phosphate. 1-Deoxy-D-xylulose 5-phosphate + Iminoglycine + Thiocarboxy-[sulfur-carrier protein] <=> 2-[(2R,5Z)-2-Carboxy-4-methylthiazol-5(2H)-ylidene]ethyl phosphate + Sulfur-carrier protein + 2 H2O (R10247, EC 2.8.1.10). Catalysed by thiazole synthase: thiG (BLCOC_51950).
5. 2-[(2R,5Z)-2-Carboxy-4-methylthiazol-5(2H)-ylidene]ethyl phosphate => 2-(2-Carboxy-4-methylthiazol-5-yl)ethyl phosphate. Reaction R09977. No gene is listed for this step.
6. New starting compound: Aminoimidazole ribotide => 4-Amino-2-methyl-5-(phosphooxymethyl)pyrimidine. Aminoimidazole ribotide + S-Adenosyl-L-methionine <=> 4-Amino-2-methyl-5-(phosphooxymethyl)pyrimidine + 5'-Deoxyadenosine + L-Methionine + Formate + CO (R03472, EC 4.1.99.17). Catalysed by phosphomethylpyrimidine synthase: thiC (BLCOC_51920).
7. 4-Amino-2-methyl-5-(phosphooxymethyl)pyrimidine => 4-Amino-5-hydroxymethyl-2-methylpyrimidine diphosphate. Reaction R04509 (thiD), as in step 3 of module M00899.
8. 4-Amino-5-hydroxymethyl-2-methylpyrimidine diphosphate + 2-(2-Carboxy-4-methylthiazol-5-yl)ethyl phosphate => Thiamin monophosphate. 4-Amino-5-hydroxymethyl-2-methylpyrimidine diphosphate + 2-(2-Carboxy-4-methylthiazol-5-yl)ethyl phosphate <=> Thiamin monophosphate + Diphosphate + CO2 (R10712, EC 2.5.1.3). Catalysed by thiamine-phosphate pyrophosphorylase: thiE_1, thiE_2.
9. Thiamin monophosphate => Thiamin diphosphate. Reaction R00617. No gene is listed for this step.

[Further reactions]
* Thiamin monophosphate => Thiamine. Thiamin monophosphate + H2O <=> Thiamine + Orthophosphate (R02135, EC 3.1.3.100). Catalysed by ribosome biogenesis GTPase / thiamine phosphate phosphatase: rsgA (BLCOC_40280).
* Thiamine => Thiamin diphosphate. ATP + Thiamine <=> AMP + Thiamin diphosphate (R00619, EC 2.7.6.2). Catalysed by thiamine pyrophosphokinase: thiN (BLCOC_40260).
* Thiamin diphosphate => Thiamin monophosphate. Thiamin diphosphate + H2O <=> Thiamin monophosphate + Orthophosphate (R00615, EC 3.6.1.-). Catalysed by ribosome biogenesis GTPase / thiamine phosphate phosphatase: rsgA.
* Thiamin diphosphate => Thiamin triphosphate. Thiamin diphosphate + ADP <=> Thiamin triphosphate + AMP (R11319, EC 2.7.4.3). Catalysed by adenylate kinase: adk (BLCOC_10260).
* D-Glyceraldehyde 3-phosphate + Pyruvate => 1-Deoxy-D-xylulose 5-phosphate. Pyruvate + D-Glyceraldehyde 3-phosphate <=> 1-Deoxy-D-xylulose 5-phosphate + CO2 (R05636, EC 2.2.1.7). Catalysed by 1-deoxy-D-xylulose-5-phosphate synthase: dxs (BLCOC_36950).
* [Enzyme]-cysteine + L-Cysteine => [Enzyme]-S-sulfanylcysteine. [Enzyme]-cysteine + L-Cysteine <=> [Enzyme]-S-sulfanylcysteine + L-Alanine (R07460, EC 2.8.1.7). Catalysed by cysteine desulfurase: iscS_1 (BLCOC_11620), iscS_2 (BLCOC_36710).

[Modules complete in this genome]
* Thiamine salvage pathway, HMP/HET => TMP (M00899)
